Secondary metabolism > terpenoids > carotenoid biosynthesis > apocarotenoids > class-CCD1 carotenoid cleavage dioxygenase
Brassica napus, MapMan bin assignment (PLAZA 5.0)

Identifier: 9.1.6.3.1
Parent bin: Secondary metabolism > terpenoids > carotenoid biosynthesis > apocarotenoids

Genes assigned to this bin (6):
C04p29820, C08p38960, A04p00060, C08p38950, A09p55970, A09p55980
